5-phospho-alpha-D-ribose 1-diphosphate biosynthesis in Leuconostoc carnosum JB16

Class: Metabolic intermediate biosynthesis. Proteins placed by automatic annotation (unreviewed entries).

Sub-pathway: 5-phospho-alpha-D-ribose 1-diphosphate from D-ribose 5-phosphate (route I)
Step 1 of 1: ribose-phosphate diphosphokinase (EC 2.7.6.1). Genes: prs (C270_07095, K0DBU0)
  D-ribose 5-phosphate + ATP = 5-phospho-alpha-D-ribose 1-diphosphate + AMP + H(+) [RHEA:15609]
